Phosphatidylinositol phosphate biosynthesis in Nocardiopsis flavescens

Class: Phospholipid metabolism. Proteins placed by automatic annotation (unreviewed entries).

Member. Genes: SAMN05421803_102343 (A0A1M6EMS9)
  a CDP-1,2-diacyl-sn-glycerol + 1D-myo-inositol 3-phosphate = a 1,2-diacyl-sn-glycero-3-phospho-(1D-myo-inositol-3-phosphate) + CMP + H(+) [RHEA:60504]
  1,2-di-(9Z-octadecenoyl)-sn-glycero-3-cytidine-5'-diphosphate + 1D-myo-inositol 3-phosphate = 1,2-di-(9Z-octadecenoyl)-sn-glycero-3-phospho-(1D-myo-inositol-3-phosphate) + CMP + H(+) [RHEA:61216]
